Organism: Coriobacterium glomerans PW2, genome GCF_000195315.1 (Actinomycetota); 3 of 9 orthologous groups of one pathway present.

- UbiD, 3-polyprenyl-4-hydroxybenzoate decarboxylase catalytic subunit (COG0043; EC 4.1.1.98): CORGL_RS00630 (WP_013707992.1, 492 aa)
  a 4-hydroxy-3-(all-trans-polyprenyl)benzoate + H(+) = a 2-(all-trans-polyprenyl)phenol + CO2
- UbiX, 3-polyprenyl-4-hydroxybenzoate decarboxylase partner subunit (COG0163; EC 2.5.1.129): CORGL_RS00640 (WP_013707994.1, 189 aa)
  dimethylallyl phosphate + FMNH2 = prenylated FMNH2 + phosphate
- AarF, Probable protein kinase of UbiI (COG0661): CORGL_RS05905 (WP_156789814.1, 589 aa)
Not found in this genome: UbiC (COG3161), UbiA (COG0382), UbiH (COG0654), UbiG (COG2227), COQ7 (COG2941), COQ4 (COG5031)

Pathway or system: Ubiquinone biosynthesis.
